Fructose and mannose metabolism in Salmonella bongori BCW 1556
Subsystem of AGORA2 Salmonella bongori BCW 1556, a genome-scale metabolic model of Salmonella bongori BCW 1556, version 2.01. It holds 14 reactions and 14 genes.

1. D-Fructose 1-Phosphate D-Glyceraldehyde-3-Phosphate-Lyase (FBA2), EC 4.1.2.13
   D-Fructose 1-phosphate ⇌ Dihydroxyacetone phosphate + D-Glyceraldehyde  (cytosol)
   Genes: AJK17_RS13280

2. Rhamnulose-1-phosphate aldolase (RMPA), EC 4.1.2.19
   L-Rhamnulose 1-phosphate ⇌ Dihydroxyacetone phosphate + (S)-lactaldehyde  (cytosol)
   Genes: AJK17_RS06835

3. mannitol-1-phosphate 5-dehydrogenase (M1PD), EC 1.1.1.17
   D-Mannitol 1-phosphate + NAD+ ⇌ D-Fructose 6-phosphate + H+ + NADH  (cytosol)
   Genes: AJK17_RS00435

4. Mannose-6-Phosphate Isomerase (MAN6PI), EC 5.3.1.8
   D-Mannose 6-phosphate ⇌ D-Fructose 6-phosphate  (cytosol)
   Genes: AJK17_RS12480 or AJK17_RS09905

5. sorbitol-6-phosphate dehydrogenase (SBTPD), EC 1.1.1.140
   NAD+ + D-Sorbitol 6-phosphate ⇌ D-Fructose 6-phosphate + H+ + NADH  (cytosol)
   Genes: AJK17_RS02605

6. Mannose-1-Phosphate Guanylyltransferase (GDP) (MAN1PT2), EC 2.7.7.22
   GDP + H+ + D-Mannose 1-phosphate → GDP-alpha-D-mannose(2-) + phosphate  (cytosol)
   Genes: AJK17_RS09905

7. GDP-D-Mannose Dehydratase (GMAND), EC 4.2.1.47
   GDP-alpha-D-mannose(2-) → GDP-4-dehydro-6-deoxy-alpha-D-mannose(2-) + H2O  (cytosol)
   Genes: AJK17_RS09885

8. GDP-L-Fucose Synthase (GFUCS), EC 1.1.1.271
   GDP-4-dehydro-6-deoxy-alpha-D-mannose(2-) + H+ + NADPH → GDP-L-fucose(2-) + NADP+  (cytosol)
   Genes: AJK17_RS09890

9. Alpha-galactosidase (EC 3.2.1.22) (MANA4)
   H2O + mannotriose (beta-1,4) ⇌ D-Galactose + Melibiose  (cytosol)
   Genes: AJK17_RS09455

10. Phosphomannomutase (PMANM), EC 5.4.2.8
   D-Mannose 1-phosphate ⇌ D-Mannose 6-phosphate  (cytosol)
   Genes: AJK17_RS19790 or AJK17_RS09910

11. L-rhamnose isomerase (RMI), EC 5.3.1.14
   L-Rhamnose ⇌ L-Rhamnulose  (cytosol)
   Genes: AJK17_RS06840

12. rhamnulokinase (RMK), EC 2.7.1.5
   ATP + L-Rhamnulose → ADP + H+ + L-Rhamnulose 1-phosphate  (cytosol)
   Genes: AJK17_RS06845

13. D-Sorbitol Dehydrogenase (D-Fructose Producing) (SBTD_D2), EC 1.1.1.14, 1.1.1.15
   NAD+ + D-glucitol → D-Fructose + H+ + NADH  (cytosol)

14. xylose isomerase (XYLI2), EC 5.3.1.5
   D-glucose ⇌ D-Fructose  (cytosol)
   Genes: AJK17_RS00555

Genes: AJK17_RS13280, AJK17_RS09890, AJK17_RS09885, AJK17_RS00435, AJK17_RS09905, AJK17_RS12480, AJK17_RS09455, AJK17_RS19790, AJK17_RS09910, AJK17_RS06840, AJK17_RS06845, AJK17_RS06835, AJK17_RS02605, AJK17_RS00555